L-isoleucine biosynthesis in [Clostridium] aminophilum

Class: Amino-acid biosynthesis. Proteins placed by automatic annotation (unreviewed entries).

Sub-pathway: 2-oxobutanoate from L-threonine
Step 1 of 1: threonine ammonia-lyase (EC 4.3.1.19). Genes: SAMN04487771_10566 (A0A1I0HQN6)
  L-threonine = 2-oxobutanoate + NH4(+) [RHEA:22108]

Sub-pathway: L-isoleucine from 2-oxobutanoate
Step 1 of 4: acetolactate synthase (EC 2.2.1.6). Genes: SAMN04487771_10564 (A0A1I0HQI2), SAMN04487771_10569 (A0A1I0HR40), SAMN04487771_10568 (A0A1I0HR48), SAMN04487771_10565 (A0A1I0HSY6)
  2 pyruvate + H(+) = (2S)-2-acetolactate + CO2 [RHEA:25249]
Step 2 of 4: ketol-acid reductoisomerase (NADP(+)) (EC 1.1.1.86); ketol-acid reductoisomerase [NAD(P)(+)] (EC 1.1.1.383). Genes: ilvC (SAMN04487771_10567, A0A1I0HTA2)
  (2R)-2,3-dihydroxy-3-methylbutanoate + NADP(+) = (2S)-2-acetolactate + NADPH + H(+) [RHEA:22068]
  (2R,3R)-2,3-dihydroxy-3-methylpentanoate + NADP(+) = (S)-2-ethyl-2-hydroxy-3-oxobutanoate + NADPH + H(+) [RHEA:13493]
Step 3 of 4: dihydroxy-acid dehydratase (EC 4.2.1.9). Genes: ilvD (SAMN04487771_102538, A0A1I0FGI9)
  (2R,3R)-2,3-dihydroxy-3-methylpentanoate = (S)-3-methyl-2-oxopentanoate + H2O [RHEA:27694]
  (2R)-2,3-dihydroxy-3-methylbutanoate = 3-methyl-2-oxobutanoate + H2O [RHEA:24809]
Step 4 of 4: branched-chain-amino-acid transaminase (EC 2.6.1.42). Genes: SAMN04487771_10407 (A0A1I0GXJ7)
  L-valine + 2-oxoglutarate = 3-methyl-2-oxobutanoate + L-glutamate [RHEA:24813]
  L-leucine + 2-oxoglutarate = 4-methyl-2-oxopentanoate + L-glutamate [RHEA:18321]
  L-isoleucine + 2-oxoglutarate = (S)-3-methyl-2-oxopentanoate + L-glutamate [RHEA:24801]
